Organism: Morus notabilis
Source: PlantRegMap
Method: promoter motif matches that lie in conserved elements or pass the FunTFBS conservation filter

Targets with a functional binding site (FunTFBS) (18):
L484_027908, L484_019546, L484_006727, L484_020029, L484_018804, L484_008166, L484_017676, L484_010377, L484_008004, L484_007942, L484_025454, hypothetical, L484_008410, L484_019878, L484_020520, L484_027181, L484_024219, L484_005914

Targets with a motif in a conserved element (129):
Cytochrome, Flap, L484_000927, L484_001048, L484_001066, L484_001088, L484_001187, L484_001270, L484_001516, L484_001662, L484_001727, L484_001762, L484_002114, L484_002558, L484_002559, L484_002583, L484_002942, L484_003197, L484_003254, L484_003467, L484_003581, L484_003839, L484_003959, L484_004748, L484_005030,
L484_005307, L484_005632, L484_005677, L484_005769, L484_006025, L484_006043, L484_006145, L484_006455, L484_006649, L484_007174, L484_007452, L484_007706, L484_009634, L484_009667, L484_009728, L484_009831, L484_009950, L484_009985, L484_010025, L484_010647, L484_011276, L484_011795, L484_011854, L484_011858, L484_011970,
L484_012044, L484_012083, L484_012165, L484_012530, L484_012638, L484_012709, L484_012712, L484_012974, L484_013005, L484_013195, L484_013346, L484_013478, L484_013497, L484_013680, L484_013689, L484_013782, L484_013794, L484_013801, L484_013827, L484_014181, L484_014193, L484_014550, L484_014721, L484_015037, L484_015227,
L484_015353, L484_015555, L484_015633, L484_016263, L484_016547, L484_016615, L484_016668, L484_016798, L484_017346, L484_017554, L484_017678, L484_017728, L484_017888, L484_018026, L484_018062, L484_018126, L484_018354, L484_018402, L484_018458, L484_018826, L484_019069, L484_019207, L484_019493, L484_019507, L484_019836,
L484_019837, L484_020131, L484_020418, L484_020420, L484_020507, L484_020579, L484_020595, L484_020707, L484_022478, L484_022570, L484_023792, L484_024250, L484_024651, L484_025370, L484_025921, L484_025996, L484_026046, L484_026159, L484_026160, L484_026216, L484_026542, L484_026550, L484_026591, L484_026924, L484_027359,
L484_027466, L484_027607, L484_028088, Probable

Regulon: L484_006053 targets
